Organism: Elaeis guineensis
Source: MapMan bin assignment (PLAZA 5.0)

Genes assigned to this bin (1):
- p5.00_sc00002_p0451

MapMan bin: Protein biosynthesis > organelle machinery > plastidial ribosome > large ribosomal subunit proteome > component psRPL11
Identifier: 17.7.2.1.9
Parent bin: Protein biosynthesis > organelle machinery > plastidial ribosome > large ribosomal subunit proteome
